Cell cycle organisation > mitosis and meiosis > sister chromatid separation > cohesin regulator complex > component SCC3
Amborella trichopoda, MapMan bin assignment (PLAZA 5.0)

Identifier: 13.3.4.1.5
Parent bin: Cell cycle organisation > mitosis and meiosis > sister chromatid separation > cohesin regulator complex

Genes assigned to this bin (1):
- ATR0706G112
